Organism: Desulfovibrio ferrophilus. Proteins placed by automatic annotation (unreviewed entries).

Sub-pathway: (S)-dihydroorotate from bicarbonate
Step 1 of 3: carbamoyl-phosphate synthase (glutamine-hydrolyzing) (EC 6.3.5.5); glutaminase (EC 3.5.1.2). Genes: carA (DFE_1269, A0A2Z6AXR5)
  hydrogencarbonate + L-glutamine + 2 ATP + H2O = carbamoyl phosphate + L-glutamate + 2 ADP + phosphate + 2 H(+) [RHEA:18633]
  L-glutamine + H2O = L-glutamate + NH4(+) [RHEA:15889]
Step 1 of 3: carbamoyl-phosphate synthase (glutamine-hydrolyzing) (EC 6.3.5.5); carbamoyl-phosphate synthase (ammonia) (EC 6.3.4.16). Genes: carB (DFE_0341, A0A2Z6AV08)
  hydrogencarbonate + L-glutamine + 2 ATP + H2O = carbamoyl phosphate + L-glutamate + 2 ADP + phosphate + 2 H(+) [RHEA:18633]
  hydrogencarbonate + NH4(+) + 2 ATP = carbamoyl phosphate + 2 ADP + phosphate + 2 H(+) [RHEA:18029]
Step 2 of 3: aspartate carbamoyltransferase (EC 2.1.3.2). Genes: pyrB (DFE_2774, A0A2Z6B244)
  carbamoyl phosphate + L-aspartate = N-carbamoyl-L-aspartate + phosphate + H(+) [RHEA:20013]
Step 3 of 3: dihydroorotase (EC 3.5.2.3). Genes: pyrC (DFE_2775, A0A2Z6B1Z6)
  (S)-dihydroorotate + H2O = N-carbamoyl-L-aspartate + H(+) [RHEA:24296]

Sub-pathway: UMP from orotate
Step 1 of 2: orotate phosphoribosyltransferase (EC 2.4.2.10). Genes: pyrE (DFE_2749, A0A2Z6B1W9)
  orotidine 5'-phosphate + diphosphate = orotate + 5-phospho-alpha-D-ribose 1-diphosphate [RHEA:10380]
Step 2 of 2: orotidine-5'-phosphate decarboxylase (EC 4.1.1.23). Genes: pyrF (DFE_0426, A0A2Z6AV81)
  orotidine 5'-phosphate + H(+) = UMP + CO2 [RHEA:11596]

Not placed at a step:
Member. Genes: pyrD (DFE_0358, A0A2Z6AV26)
  (S)-dihydroorotate + A = orotate + AH2 [RHEA:18073]

Pathway: UMP biosynthesis via de novo pathway (pyrimidine metabolism) in Desulfovibrio ferrophilus.
